A KEGG organism pathway
Organism: Corynebacterium argentoratense (Prokaryotes > Bacteria > Actinomycetota > Corynebacterium)
Genes are placed on KEGG's reference pathway by orthology. The organism may not use every step.

Reaction sequence 1:
(1) L-Aspartate => 4-Phospho-L-aspartate. ATP + L-Aspartate <=> ADP + 4-Phospho-L-aspartate (R00480, EC 2.7.2.4). Catalysed by aspartate kinase: CARG_00515.
(2) 4-Phospho-L-aspartate => L-Aspartate 4-semialdehyde. L-Aspartate 4-semialdehyde + Orthophosphate + NADP+ <=> 4-Phospho-L-aspartate + NADPH + H+ (R02291, EC 1.2.1.11). Catalysed by aspartate-semialdehyde dehydrogenase: CARG_00520.
(3) L-Aspartate 4-semialdehyde => (2S,4S)-4-Hydroxy-2,3,4,5-tetrahydrodipicolinate. L-Aspartate 4-semialdehyde + Pyruvate <=> (2S,4S)-4-Hydroxy-2,3,4,5-tetrahydrodipicolinate + H2O (R10147, EC 4.3.3.7). Catalysed by 4-hydroxy-tetrahydrodipicolinate synthase: CARG_05800.
(4) (2S,4S)-4-Hydroxy-2,3,4,5-tetrahydrodipicolinate => 2,3,4,5-Tetrahydrodipicolinate. 2,3,4,5-Tetrahydrodipicolinate + NAD+ + H2O <=> (2S,4S)-4-Hydroxy-2,3,4,5-tetrahydrodipicolinate + NADH + H+ (R04198, EC 1.17.1.8). Catalysed by 4-hydroxy-tetrahydrodipicolinate reductase: CARG_05810. Alternatively: 2,3,4,5-Tetrahydrodipicolinate + NADP+ + H2O <=> (2S,4S)-4-Hydroxy-2,3,4,5-tetrahydrodipicolinate + NADPH + H+ (R04199, EC 1.17.1.8). Catalysed by 4-hydroxy-tetrahydrodipicolinate reductase: CARG_05810.
(5) 2,3,4,5-Tetrahydrodipicolinate => N-Succinyl-2-L-amino-6-oxoheptanedioate. Succinyl-CoA + 2,3,4,5-Tetrahydrodipicolinate + H2O <=> CoA + N-Succinyl-2-L-amino-6-oxoheptanedioate (R04365, EC 2.3.1.117). Catalysed by 2,3,4,5-tetrahydropyridine-2,6-dicarboxylate N-succinyltransferase: CARG_03680, CARG_03690.
(6) N-Succinyl-2-L-amino-6-oxoheptanedioate <=> N-Succinyl-LL-2,6-diaminoheptanedioate. N-Succinyl-LL-2,6-diaminoheptanedioate + 2-Oxoglutarate <=> N-Succinyl-2-L-amino-6-oxoheptanedioate + L-Glutamate (R04475, EC 2.6.1.17). Catalysed by acetylornithine/N-succinyldiaminopimelate aminotransferase: CARG_04360; N-succinyldiaminopimelate aminotransferase: CARG_04395.
(7) N-Succinyl-LL-2,6-diaminoheptanedioate => LL-2,6-Diaminoheptanedioate. N-Succinyl-LL-2,6-diaminoheptanedioate + H2O <=> Succinate + LL-2,6-Diaminoheptanedioate (R02734, EC 3.5.1.18). Catalysed by succinyl-diaminopimelate desuccinylase: CARG_03695.
(8) LL-2,6-Diaminoheptanedioate <=> meso-2,6-Diaminoheptanedioate (R02735, EC 5.1.1.7). Catalysed by diaminopimelate epimerase: CARG_05720.
(9) meso-2,6-Diaminoheptanedioate => L-Lysine. meso-2,6-Diaminoheptanedioate <=> L-Lysine + CO2 (R00451, EC 4.1.1.20). Catalysed by diaminopimelate decarboxylase: CARG_03880.

Further reactions:
meso-2,6-Diaminoheptanedioate => UDP-N-acetylmuramoyl-L-alanyl-gamma-D-glutamyl-meso-2,6-diaminopimelate. ATP + UDP-N-acetylmuramoyl-L-alanyl-D-glutamate + meso-2,6-Diaminoheptanedioate <=> ADP + Orthophosphate + UDP-N-acetylmuramoyl-L-alanyl-gamma-D-glutamyl-meso-2,6-diaminopimelate (R02788, EC 6.3.2.13). Catalysed by UDP-N-acetylmuramoyl-L-alanyl-D-glutamate--2,6-diaminopimelate ligase: CARG_06680.
UDP-N-acetylmuramoyl-L-alanyl-gamma-D-glutamyl-meso-2,6-diaminopimelate => UDP-N-acetylmuramoyl-L-alanyl-D-glutamyl-6-carboxy-L-lysyl-D-alanyl-D-alanine. ATP + UDP-N-acetylmuramoyl-L-alanyl-gamma-D-glutamyl-meso-2,6-diaminopimelate + D-Alanyl-D-alanine <=> ADP + Orthophosphate + UDP-N-acetylmuramoyl-L-alanyl-D-glutamyl-6-carboxy-L-lysyl-D-alanyl-D-alanine (R04617, EC 6.3.2.10). Catalysed by UDP-N-acetylmuramoyl-tripeptide--D-alanyl-D-alanine ligase: CARG_06675.
L-Homoserine <=> L-Aspartate 4-semialdehyde. L-Homoserine + NAD+ <=> L-Aspartate 4-semialdehyde + NADH + H+ (R01773, EC 1.1.1.3). Catalysed by homoserine dehydrogenase: CARG_06475.
L-Homoserine <=> L-Aspartate 4-semialdehyde. L-Homoserine + NADP+ <=> L-Aspartate 4-semialdehyde + NADPH + H+ (R01775, EC 1.1.1.3). Catalysed by homoserine dehydrogenase: CARG_06475.

The pathway described above: Lysine biosynthesis - Corynebacterium argentoratense
KEGG pathway caz00300
Class: Metabolism > Amino acid metabolism

Modules complete in this genome:
Lysine biosynthesis, succinyl-DAP pathway, aspartate => lysine (M00016)
